Spermidine biosynthesis in Planctopirus hydrillae

Class: Amine and polyamine biosynthesis. Proteins placed by automatic annotation (unreviewed entries).

Sub-pathway: spermidine from putrescine
Step 1 of 1: spermidine synthase (EC 2.5.1.16); thermospermine synthase (EC 2.5.1.79). Genes: speE (A6X21_07330, A0A1C3E939)
  S-adenosyl 3-(methylsulfanyl)propylamine + putrescine = S-methyl-5'-thioadenosine + spermidine + H(+) [RHEA:12721]
  S-adenosyl 3-(methylsulfanyl)propylamine + spermidine = thermospermine + S-methyl-5'-thioadenosine + H(+) [RHEA:30515]
